Purine nucleoside salvage in Granulosicoccus antarcticus IMCC3135

Class: Purine metabolism. Proteins placed by automatic annotation (unreviewed entries).

Member: purine-nucleoside phosphorylase (EC 2.4.2.1). Genes: IMCC3135_23780 (A0A2Z2NWF3)
  a purine D-ribonucleoside + phosphate = a purine nucleobase + alpha-D-ribose 1-phosphate [RHEA:19805]
